Protein biosynthesis > ribosome biogenesis > large ribosomal subunit (LSU) > LSU proteome > component RPL17
Setaria viridis, MapMan bin assignment (PLAZA 5.0)

Identifier: 17.1.2.1.17
Parent bin: Protein biosynthesis > ribosome biogenesis > large ribosomal subunit (LSU) > LSU proteome

Genes assigned to this bin (5):
- LOC117833084 (large ribosomal subunit protein uL22)
- LOC117854459 (large ribosomal subunit protein uL22)
- LOC117859993 (large ribosomal subunit protein uL22)
- LOC117860502 (large ribosomal subunit protein uL22)
- LOC117864140 (large ribosomal subunit protein uL22)
